Organism: Amborella trichopoda

Inferred computationally, by protein orthology, from the curated rice pathway; names of forms and residue numbers follow that pathway's proteins.

Steps in order:

Step 1. homoserine kinase
Equation: homoserine + ATP => O-phospho-L-homoserine + ADP
Compartment: plastid stroma
Catalysed by: Homologues of GHMP kinases ATP-binding protein (LOC_OS02G58510.1) [cytosol], homoserine kinase activity (EC 2.7.1.39)
Where:
  homoserine = L-homoserine
  Homologues of GHMP kinases ATP-binding protein (LOC_OS02G58510.1) = any of AMTR_s00041p00069440, LOC18435760
Follows, from another pathway: homoserine dehydrogenase
Followed by: step 2

Step 2. threonine synthase
Equation: O-phospho-L-homoserine + H2O => Pi + L-Thr
Compartment: cytosol
Catalysed by: LOC18432999, threonine synthase activity (EC 4.2.3.1)
Where:
  L-Thr = L-threonine zwitterion

Genes (3): AMTR_s00041p00069440, LOC18432999, LOC18435760

Pathway: Threonine biosynthesis from homoserine
Plant Reactome R-ATR-1119262; GO: L-threonine biosynthetic process (GO:0009088)

Part of: Amino acid biosynthesis